KBase model GCF_000520015.2: Fatty acid elongation
Organism: Chania multitudinisentens RB-25
17 reactions and 11 genes.
The model file names no subsystems; reactions are grouped by the subsystem or pathway that their identifiers have in BiGG, VMH, KEGG or MetaCyc, so a group may be only a fragment of its pathway.

- NAD + (S)-3-Hydroxyhexadecanoyl-CoA <=> NADH + H+ + 3-Oxopalmitoyl-CoA in the cytosol. (S)-3-Hydroxyhexadecanoyl-CoA:NAD+ oxidoreductase (EC 1.1.1.211, 1.1.1.35), encoded by Z042_RS02630 and Z042_RS23230 and Z042_RS12025.
- Acetyl-CoA + Myristoyl-CoA <=> CoA + 3-Oxopalmitoyl-CoA in the cytosol. myristoyl-CoA:acetylCoA C-myristoyltransferase (EC 2.3.1.155, 2.3.1.16), encoded by Z042_RS00425 and Z042_RS12020 and Z042_RS02635 and Z042_RS21320 and Z042_RS23855 and Z042_RS13625.
- Acetyl-CoA + Hexanoyl-CoA <=> CoA + 3-Oxooctanoyl-CoA in the cytosol. Hexanoyl-CoA:acetyl-CoA C-acyltransferase (EC 2.3.1.16), encoded by Z042_RS00425 and Z042_RS12020 and Z042_RS02635 and Z042_RS21320 and Z042_RS23855 and Z042_RS13625.
- NAD + (S)-Hydroxyoctanoyl-CoA <=> NADH + H+ + 3-Oxooctanoyl-CoA in the cytosol. (S)-Hydroxyoctanoyl-CoA:NAD+ oxidoreductase (EC 1.1.1.211, 1.1.1.35), encoded by Z042_RS02630 and Z042_RS23230 and Z042_RS12025.
- (S)-Hydroxydecanoyl-CoA <=> H2O + (2E)-Decenoyl-CoA in the cytosol. (S)-Hydroxydecanoyl-CoA hydro-lyase (EC 4.2.1.17, 4.2.1.74), encoded by Z042_RS02630 and Z042_RS23230 and Z042_RS12025.
- (S)-3-Hydroxydodecanoyl-CoA <=> H2O + (2E)-Dodecenoyl-CoA in the cytosol. (S)-3-Hydroxydodecanoyl-CoA hydro-lyase (EC 4.2.1.17, 4.2.1.74), encoded by Z042_RS02630 and Z042_RS23230 and Z042_RS12025.
- NAD + (S)-3-Hydroxytetradecanoyl-CoA <=> NADH + H+ + 3-Oxotetradecanoyl-CoA in the cytosol. (S)-3-Hydroxytetradecanoyl-CoA:NAD+ oxidoreductase (EC 1.1.1.211, 1.1.1.35), encoded by Z042_RS02630 and Z042_RS23230 and Z042_RS12025.
- Acetyl-CoA + Lauroyl-CoA <=> CoA + 3-Oxotetradecanoyl-CoA in the cytosol. Lauroyl-CoA:acetyl-CoA C-acyltransferase (EC 2.3.1.16), encoded by Z042_RS00425 and Z042_RS12020 and Z042_RS02635 and Z042_RS21320 and Z042_RS23855 and Z042_RS13625.
- (S)-3-Hydroxyhexadecanoyl-CoA <=> H2O + (2E)-Hexadecenoyl-CoA in the cytosol. (S)-3-Hydroxyhexadecanoyl-CoA hydro-lyase (EC 4.2.1.17, 4.2.1.74), encoded by Z042_RS02630 and Z042_RS23230 and Z042_RS12025.
- NAD + (S)-Hydroxydecanoyl-CoA <=> NADH + H+ + 3-Oxodecanoyl-CoA in the cytosol. (S)-Hydroxydecanoyl-CoA:NAD+ oxidoreductase (EC 1.1.1.211, 1.1.1.35), encoded by Z042_RS02630 and Z042_RS23230 and Z042_RS12025.
- Acetyl-CoA + Octanoyl-CoA <=> CoA + 3-Oxodecanoyl-CoA in the cytosol. Octanoyl-CoA:acetyl-CoA C-acyltransferase (EC 2.3.1.16), encoded by Z042_RS00425 and Z042_RS12020 and Z042_RS02635 and Z042_RS21320 and Z042_RS23855 and Z042_RS13625.
- (S)-Hydroxyoctanoyl-CoA <=> H2O + (2E)-Octenoyl-CoA in the cytosol. (S)-Hydroxyoctanoyl-CoA hydro-lyase (EC 4.2.1.17, 4.2.1.74), encoded by Z042_RS02630 and Z042_RS23230 and Z042_RS12025.
- Acetyl-CoA + Decanoyl-CoA <=> CoA + 3-Oxododecanoyl-CoA in the cytosol. Decanoyl-CoA:acetyl-CoA C-acyltransferase (EC 2.3.1.16), encoded by Z042_RS00425 and Z042_RS12020 and Z042_RS02635 and Z042_RS21320 and Z042_RS23855 and Z042_RS13625.
- NAD + (S)-3-Hydroxydodecanoyl-CoA <=> NADH + H+ + 3-Oxododecanoyl-CoA in the cytosol. (S)-3-Hydroxydodecanoyl-CoA:NAD+ oxidoreductase (EC 1.1.1.211, 1.1.1.35), encoded by Z042_RS02630 and Z042_RS23230 and Z042_RS12025.
- NAD + (S)-Hydroxyhexanoyl-CoA <=> NADH + H+ + 3-Oxohexanoyl-CoA in the cytosol. (S)-Hydroxyhexanoyl-CoA:NAD+ oxidoreductase (EC 1.1.1.211, 1.1.1.35), encoded by Z042_RS02630 and Z042_RS23230 and Z042_RS12025.
- Acetyl-CoA + Butyryl-CoA <=> CoA + 3-Oxohexanoyl-CoA in the cytosol. butanoyl-CoA:acetyl-CoA C-butanoyltransferase (EC 2.3.1.16, 2.3.1.9), encoded by (Z042_RS00425 and Z042_RS12020 and Z042_RS02635 and Z042_RS21320 and Z042_RS23855 and Z042_RS13625) or (Z042_RS00425 and Z042_RS14340 and Z042_RS23195 and Z042_RS12020 and Z042_RS02635 and Z042_RS21320 and Z042_RS23855 and Z042_RS13625).
- (S)-3-Hydroxytetradecanoyl-CoA <=> H2O + (2E)-Tetradecenoyl-CoA in the cytosol. (S)-3-Hydroxytetradecanoyl-CoA hydro-lyase (EC 4.2.1.17, 4.2.1.74), encoded by Z042_RS02630 and Z042_RS23230 and Z042_RS12025.

Genes: Z042_RS02630, Z042_RS23230, Z042_RS12025, Z042_RS00425, Z042_RS12020, Z042_RS02635, Z042_RS21320, Z042_RS23855, Z042_RS13625, Z042_RS14340, Z042_RS23195